Organism: Zea mays HP301
Source: MaizeGDB_E2P2_HP301 E2P2 pathway table (computationally predicted pathway/genome database)

Steps:
1. ATP + 5-phospho-α-D-ribose 1-diphosphate <=> 1-(5-phospho-β-D-ribosyl)-ATP + diphosphate (EC 2.4.2.17)
   enzyme: ATP phosphoribosyltransferase, encoded by Zm00027ab321280
2. 1-(5-phospho-β-D-ribosyl)-ATP + H2O => 1-(5-phospho-β-D-ribosyl)-AMP + diphosphate + H+ (EC 3.6.1.31)
   enzyme: phosphoribosyl-ATP diphosphatase, encoded by Zm00027ab337630
3. 1-(5-phospho-β-D-ribosyl)-AMP + H2O => 1-(5-phospho-β-D-ribosyl)-5-[(5-phosphoribosylamino)methylideneamino]imidazole-4-carboxamide (EC 3.5.4.19)
   enzyme: phosphoribosyl-AMP cyclohydrolase, encoded by Zm00027ab337630
4. 1-(5-phospho-β-D-ribosyl)-5-[(5-phosphoribosylamino)methylideneamino]imidazole-4-carboxamide => phosphoribulosylformimino-AICAR-phosphate (EC 5.3.1.16)
   enzyme: 1-(5-phosphoribosyl)-5-[(5-phosphoribosylamino)methylideneamino]imidazole-4-carboxamide isomerase, encoded by Zm00027ab020220, Zm00027ab292820
5. phosphoribulosylformimino-AICAR-phosphate + L-glutamine => H+ + L-glutamate + D-erythro-1-(imidazol-4-yl)-glycerol 3-phosphate + 5-amino-1-(5-phospho-D-ribosyl)imidazole-4-carboxamide (EC 4.3.2.10)
   no enzyme is linked to this step in the database
6. D-erythro-1-(imidazol-4-yl)-glycerol 3-phosphate => 3-(imidazol-4-yl)-2-oxopropyl phosphate + H2O (EC 4.2.1.19)
   enzyme: imidazoleglycerol-phosphate dehydratase, encoded by Zm00027ab070820
7. 3-(imidazol-4-yl)-2-oxopropyl phosphate + L-glutamate <=> L-histidinol phosphate + 2-oxoglutarate (EC 2.6.1.9)
   enzyme: histidinol-phosphate transaminase, encoded by Zm00027ab256890
8. L-histidinol phosphate + H2O => histidinol + phosphate (EC 3.1.3.15; location: periplasm (sensu Gram-negative Bacteria), cytosol)
   enzyme: histidinol-phosphatase, encoded by Zm00027ab338240
9. histidinol + NAD+ <=> H+ + histidinal + NADH (EC 1.1.1.23)
   no enzyme is linked to this step in the database
10. histidinal + NAD+ + H2O => 2 H+ + L-histidine + NADH (EC 1.1.1.23)
   no enzyme is linked to this step in the database

Genes (7): Zm00027ab321280, Zm00027ab337630, Zm00027ab020220, Zm00027ab292820, Zm00027ab070820, Zm00027ab256890, Zm00027ab338240

This is the pathway L-histidine biosynthesis

Identifier: HISTSYN-PWY
Pathway class: L-histidine Biosynthesis
Linked pathways: 5-amino-1-(5-phospho-D-ribosyl)imidazole-4-carboxamide -> Inosine-5'-phosphate Biosynthesis; 5-phospho-α-D-ribose 1-diphosphate -> PRPP biosynthesis
Evidence in the reference record: experimental

Summary (from the reference record of this pathway):
The pathway in plants is essentially the same as that operating in microorganisms. However, there are a few noteworthy differences between the plant enzymes and the microbial enzymes: 1) the second and third steps are catalyzed by a single bifunctional enzyme in plants. 2) the fifth step, conversion of phosphoribulosylformimino-AICAR-phosphate (BBM III) to D-erythro-1-(imidazol-4-yl)-glycerol 3-phosphate (IGP) and 5-amino-1-(5-phospho-D-ribosyl)imidazole-4-carboxamide (AICAR), requires two catalytic functions, including the transfer of an amide from L-glutamine, and a cyclization reaction. In prokaryotes, these two catalytic activities are encoded by two genes whose proteins form a complex. In yeast and plants, this conversion is catalyzed by a bifunctional enzyme. 3) like the yeast enzyme but unlike the E. coli enzyme, the plant imidazoleglycerol-phosphate dehydratase is a monofunctional enzyme lacking the histidinol phosphatase activity. In all organisms operating the pathway, the enzyme catalyzing the first step is feedback-inhibited by L-histidine. In plants, the entire pathway is located inside the chloroplast. Plant histidine biosynthesis has been recently reviewed in [PMID 16547652]. The overall level of histidine present in Arabidopsis plants seems to be controlled by the activity of the first enzyme in the pathway because overexpression of either AT1G58080 or AT1G09795 increases the total free histidine content measured in the rosette leaves of Arabidopsis plants. Meanwhile, overexpression of seven downstream genes in the pathway fails to increase the histidine levels [PMID 19486323].
